[NiFe] hydrogenase maturation in Sharpea azabuensis

Class: Protein modification. Proteins placed by automatic annotation (unreviewed entries).

Member. Genes: SAMN04487834_101322 (A0A1H6SFX3)
  C-terminal L-cysteinyl-[HypE protein] + carbamoyl phosphate + ATP + H2O = C-terminal S-carboxamide-L-cysteinyl-[HypE protein] + AMP + phosphate + diphosphate + H(+) [RHEA:55636]
